One subsystem of EMBL GEMs Lysinimicrobium flavum NBRC 109391, a genome-scale metabolic model of Lysinimicrobium flavum NBRC 109391: 87 reactions and 82 genes.
The model file names no subsystems; reactions are grouped by the subsystem or pathway that their identifiers have in BiGG, VMH, KEGG or MetaCyc, so a group may be only a fragment of its pathway.

1. 4-amino-4-deoxychorismate synthase, EC 2.6.1.85
   Chorismate + L-Glutamine -> 4-amino-4-deoxychorismate + L-Glutamate  (cytosol)
   Genes: WP_062290457.1 and WP_062293477.1

2. 4-aminobenzoate synthase, EC 4.1.3.38
   4-amino-4-deoxychorismate -> 4-Aminobenzoate + H+ + Pyruvate  (cytosol)
   Genes: WP_062287328.1 or WP_082110206.1

3. Dihydropteroate synthase, EC 2.5.1.15
   4-Aminobenzoate + 6-hydroxymethyl-dihydropterin pyrophosphate -> Dihydropteroate + Diphosphate  (cytosol)
   Genes: WP_082110190.1

4. Dihydrofolate synthase, EC 6.3.2.17
   ATP + Dihydropteroate + L-Glutamate -> ADP + 7,8-Dihydrofolate + H+ + Phosphate  (cytosol)
   Genes: WP_062287320.1

5. Dihydrofolate reductase, EC 1.5.1.3
   7,8-Dihydrofolate + H+ + NADPH <-> NADP+ + 5,6,7,8-Tetrahydrofolate  (cytosol)
   Genes: WP_062294557.1 or WP_082109952.1

6. 1-deoxy-D-xylulose 5-phosphate synthase, EC 2.2.1.7
   Glyceraldehyde 3-phosphate + H+ + Pyruvate -> CO2 + 1-deoxy-D-xylulose 5-phosphate  (cytosol)
   Genes: WP_062293519.1

7. 1-deoxy-D-xylulose reductoisomerase, EC 1.1.1.267
   1-deoxy-D-xylulose 5-phosphate + H+ + NADPH -> 2-C-methyl-D-erythritol 4-phosphate + NADP+  (cytosol)
   Genes: WP_062287208.1

8. 2-C-methyl-D-erythritol 4-phosphate cytidylyltransferase, EC 2.7.7.60
   2-C-methyl-D-erythritol 4-phosphate + CTP + H+ -> 4-(cytidine 5'-diphospho)-2-C-methyl-D-erythritol + Diphosphate  (cytosol)
   Genes: WP_062292599.1

9. 4-(cytidine 5'-diphospho)-2-C-methyl-D-erythritol kinase, EC 2.7.1.148
   4-(cytidine 5'-diphospho)-2-C-methyl-D-erythritol + ATP -> 2-phospho-4-(cytidine 5'-diphospho)-2-C-methyl-D-erythritol + ADP + H+  (cytosol)
   Genes: WP_062288341.1

10. 2-C-methyl-D-erythritol 2,4-cyclodiphosphate synthase, EC 4.6.1.12
   2-phospho-4-(cytidine 5'-diphospho)-2-C-methyl-D-erythritol -> 2-C-methyl-D-erythritol 2,4-cyclodiphosphate + CMP  (cytosol)
   Genes: WP_062292596.1

11. 2C-methyl-D-erythritol 2,4 cyclodiphosphate dehydratase
   2-C-methyl-D-erythritol 2,4-cyclodiphosphate + NADH -> 1-hydroxy-2-methyl-2-(E)-butenyl 4-diphosphate + H2O + NAD+  (cytosol)
   Genes: WP_062287199.1

12. 1-hydroxy-2-methyl-2-(E)-butenyl 4-diphosphate reductase (dmpp), EC 1.17.1.2
   H+ + 1-hydroxy-2-methyl-2-(E)-butenyl 4-diphosphate + NADH -> Dimethylallyl diphosphate + H2O + NAD+  (cytosol)
   Genes: WP_062288166.1 or WP_062292157.1

13. Dimethylallyltranstransferase, EC 2.5.1.1
   Dimethylallyl diphosphate + Isopentenyl diphosphate -> Geranyl diphosphate + Diphosphate  (cytosol)
   Genes: WP_062290479.1 or WP_062294124.1

14. Geranyltranstransferase, EC 2.5.1.10
   Geranyl diphosphate + Isopentenyl diphosphate -> Farnesyl diphosphate + Diphosphate  (cytosol)
   Genes: WP_062288208.1 or WP_062294124.1

15. Octaprenyl pyrophosphate synthase, EC 2.5.1.90
   Farnesyl diphosphate + 5 Isopentenyl diphosphate -> All-trans-Octaprenyl diphosphate + 5 Diphosphate  (cytosol)
   Genes: WP_062293601.1 or WP_062294124.1

16. 1,4-dihydroxy-2-naphthoate octaprenyltransferase
   1,4-Dihydroxy-2-naphthoate + All-trans-Octaprenyl diphosphate -> 2-Demethylmenaquinone 8 + CO2 + H+ + Diphosphate  (cytosol)
   Genes: WP_062294165.1

17. 1-hydroxy-2-methyl-2-(E)-butenyl 4-diphosphate reductase (ipdp), EC 1.17.1.2
   H+ + 1-hydroxy-2-methyl-2-(E)-butenyl 4-diphosphate + NADH -> H2O + Isopentenyl diphosphate + NAD+  (cytosol)
   Genes: WP_062288166.1 or WP_062292157.1

18. Glutamyl-tRNA synthetase, EC 6.1.1.24
   ATP + L-Glutamate + TRNA (Glu) -> AMP + L-Glutamyl-tRNA(Glu) + Diphosphate  (cytosol)

19. Glutamyl-tRNA reductase, EC 1.2.1.70
   L-Glutamyl-tRNA(Glu) + H+ + NADPH -> L-Glutamate 1-semialdehyde + NADP+ + TRNA (Glu)  (cytosol)
   Genes: WP_082109900.1

20. Glutamate-1-semialdehyde aminotransferase, EC 5.4.3.8
   L-Glutamate 1-semialdehyde <-> 5-Amino-4-oxopentanoate  (cytosol)
   Genes: WP_062287964.1 or WP_062288968.1 or WP_062292522.1

21. Porphobilinogen synthase, EC 4.2.1.24
   2 5-Amino-4-oxopentanoate -> H+ + 2 H2O + Porphobilinogen  (cytosol)
   Genes: WP_062288965.1

22. Hydroxymethylbilane synthase, EC 4.3.1.8
   H2O + 4 Porphobilinogen -> Hydroxymethylbilane + 4 Ammonium  (cytosol)
   Genes: WP_062288960.1

23. Uroporphyrinogen-III synthase, EC 4.2.1.75
   Hydroxymethylbilane -> H2O + Uroporphyrinogen III  (cytosol)
   Genes: WP_062288962.1

24. Uroporphyrinogen methyltransferase, EC 2.1.1.107
   2 S-Adenosyl-L-methionine + Uroporphyrinogen III -> 2 S-Adenosyl-L-homocysteine + Dihydrosirohydrochlorin + H+  (cytosol)
   Genes: WP_062288985.1

25. Sirohydrochlorin dehydrogenase (NAD), EC 1.3.1.76
   Dihydrosirohydrochlorin + NAD+ -> H+ + NADH + Sirohydrochlorin  (cytosol)
   Genes: WP_062288985.1

26. Sirohydrochlorin ferrochelatase, EC 4.99.1.4
   Fe2+ + Sirohydrochlorin -> 3 H+ + Siroheme  (cytosol)
   Genes: WP_062288985.1

27. SHCHD3
   Dihydrosirohydrochlorin + NAD+ -> H+ + NADH + Sirohydrochlorin 2  (cytosol)
   Genes: WP_062288985.1

28. Uroporphyrinogen decarboxylase (uroporphyrinogen III), EC 4.1.1.37
   4 H+ + Uroporphyrinogen III -> 4 CO2 + Coproporphyrinogen III  (cytosol)
   Genes: WP_082109925.1

29. Coproporphyrinogen oxidase (O2 required), EC 1.3.3.3
   Coproporphyrinogen III + 2 H+ + O2 -> 2 CO2 + 2 H2O + Protoporphyrinogen IX  (cytosol)
   Genes: WP_082109949.1

30. Protoporphyrinogen oxidase (aerobic), EC 1.3.3.4
   1.5 O2 + Protoporphyrinogen IX -> 3 H2O + Protoporphyrin  (cytosol)
   Genes: WP_082109899.1

31. Ferrochelatase, EC 4.99.1.1
   Fe2+ + Protoporphyrin -> 2 H+ + Protoheme  (cytosol)
   Genes: WP_082109898.1

32. O-Phospho-4-hydroxy-L-threonine:2-oxoglutarate aminotransferase, EC 2.6.1.52
   L-Glutamate + 2-Oxo-3-hydroxy-4-phosphobutanoate <-> 2-Oxoglutarate + O-Phospho-4-hydroxy-L-threonine  (cytosol)
   Genes: WP_062288460.1

33. 2-oxoglutarate decarboxylase, EC 4.1.1.71
   2-Oxoglutarate + H+ + Thiamine diphosphate -> CO2 + Succinate semialdehyde-thiamin diphosphate anion  (cytosol)
   Genes: WP_082110242.1

34. 2-succinyl-6-hydroxy-2,4-cyclohexadiene 1-carboxylate synthase
   Isochorismate + Succinate semialdehyde-thiamin diphosphate anion -> 2-Succinyl-6-hydroxy-2,4-cyclohexadiene-1-carboxylate + Pyruvate + Thiamine diphosphate  (cytosol)
   Genes: WP_082110242.1

35. O-succinylbenzoate-CoA synthase, EC 4.2.1.113
   2-Succinyl-6-hydroxy-2,4-cyclohexadiene-1-carboxylate -> H2O + O-Succinylbenzoate  (cytosol)
   Genes: WP_062294157.1

36. O-succinylbenzoate-CoA ligase, EC 6.2.1.26
   ATP + CoA + O-Succinylbenzoate -> AMP + Diphosphate + O-Succinylbenzoyl-CoA  (cytosol)
   Genes: WP_082110001.1 or WP_082110251.1

37. Naphthoate synthase, EC 4.1.3.36
   O-Succinylbenzoyl-CoA -> CoA + 1,4-Dihydroxy-2-naphthoate  (cytosol)
   Genes: WP_062294261.1

38. 4-Hydroxy-L-threonine synthase, EC 4.2.3.1
   H2O + O-Phospho-4-hydroxy-L-threonine -> 4-Hydroxy-L-threonine + Phosphate  (cytosol)
   Genes: WP_062291466.1

39. 4-Hydroxy-L-threonine kinase, EC 2.7.1
   4-Hydroxy-L-threonine + ATP -> ADP + H+ + O-Phospho-4-hydroxy-L-threonine  (cytosol)

40. Aspartate 1-decarboxylase, EC 4.1.1.15
   L-Aspartate + H+ -> Beta-Alanine + CO2  (cytosol)
   Genes: WP_062292441.1 or WP_062292652.1

41. Pantothenate synthase, EC 6.3.2.1
   Beta-Alanine + ATP + (R)-Pantoate -> AMP + H+ + (R)-Pantothenate + Diphosphate  (cytosol)
   Genes: WP_062292229.1 or WP_062292655.1

42. Pantothenate kinase, EC 2.7.1.33
   ATP + (R)-Pantothenate -> D-4'-Phosphopantothenate + ADP + H+  (cytosol)
   Genes: WP_062293891.1

43. Phosphopantothenate-cysteine ligase, EC 6.3.2.5
   D-4'-Phosphopantothenate + CTP + L-Cysteine -> N-((R)-4-Phosphopantothenoyl)-L-cysteine + CMP + H+ + Diphosphate  (cytosol)
   Genes: WP_062293312.1

44. Phosphopantothenoylcysteine decarboxylase, EC 4.1.1.36
   N-((R)-4-Phosphopantothenoyl)-L-cysteine + H+ -> CO2 + Pantetheine 4'-phosphate  (cytosol)
   Genes: WP_062293312.1

45. Pantetheine-phosphate adenylyltransferase, EC 2.7.7.3
   ATP + H+ + Pantetheine 4'-phosphate -> Dephospho-CoA + Diphosphate  (cytosol)
   Genes: WP_062288816.1

46. Dephospho-CoA kinase, EC 2.7.1.24
   ATP + Dephospho-CoA -> ADP + CoA + H+  (cytosol)
   Genes: WP_062292557.1

47. L-aspartate oxidase
   L-Aspartate + Ubiquinone-8 -> H+ + Iminoaspartate + Ubiquinol-8  (cytosol)
   Genes: WP_062292649.1

48. Quinolinate synthase, EC 2.5.1.72
   Dihydroxyacetone phosphate + Iminoaspartate -> 2 H2O + Phosphate + Quinolinate  (cytosol)
   Genes: WP_062293680.1

49. Nicotinate-nucleotide diphosphorylase (carboxylating), EC 2.4.2.19
   2 H+ + 5-Phospho-alpha-D-ribose 1-diphosphate + Quinolinate -> CO2 + Nicotinate D-ribonucleotide + Diphosphate  (cytosol)
   Genes: WP_082110154.1

50. L-aspartate oxidase
   L-Aspartate + Menaquinone 8 -> H+ + Iminoaspartate + Menaquinol 8  (cytosol)
   Genes: WP_062292649.1

51. L-aspartate oxidase, EC 1.5.99
   L-Aspartate + Fumarate -> H+ + Iminoaspartate + Succinate  (cytosol)
   Genes: WP_062292649.1

52. L-aspartate oxidase, EC 1.4.3.16
   L-Aspartate + O2 -> H+ + Hydrogen peroxide + Iminoaspartate  (cytosol)
   Genes: WP_062292649.1

53. Chorismate pyruvate lyase, EC 4.1.3.40
   Chorismate -> 4-Hydroxybenzoate + Pyruvate  (cytosol)

54. 3,4-Dihydroxy-2-butanone-4-phosphate synthase, EC 4.1.99.12
   D-Ribulose 5-phosphate -> 3,4-dihydroxy-2-butanone 4-phosphate + Formate + H+  (cytosol)
   Genes: WP_062289949.1 or WP_062293035.1

55. Riboflavin synthase, EC 2.5.1.78
   4-(1-D-Ribitylamino)-5-aminouracil + 3,4-dihydroxy-2-butanone 4-phosphate -> 6,7-Dimethyl-8-(1-D-ribityl)lumazine + 2 H2O + Phosphate  (cytosol)
   Genes: WP_062293278.1 and WP_062293279.1

56. Riboflavin synthase, EC 2.5.1.9
   2 6,7-Dimethyl-8-(1-D-ribityl)lumazine -> 4-(1-D-Ribitylamino)-5-aminouracil + Riboflavin  (cytosol)
   Genes: WP_062293278.1 and WP_062293279.1

57. Riboflavin kinase, EC 2.7.1.26
   ATP + Riboflavin -> ADP + FMN + H+  (cytosol)
   Genes: WP_062292062.1 or WP_062294274.1

58. FMN adenylyltransferase, EC 2.7.7.2
   ATP + FMN + H+ -> FAD + Diphosphate  (cytosol)
   Genes: WP_062294274.1

59. FMN reductase, EC 1.5.1.42
   FMN + H+ + NADH -> Reduced FMN + NAD+  (cytosol)
   Genes: WP_062288414.1 or WP_062288917.1 or WP_062294597.1

60. FMN reductase, EC 1.5.1.39
   FMN + H+ + NADPH -> Reduced FMN + NADP+  (cytosol)
   Genes: WP_062288917.1 or WP_062294597.1

61. Erythrose 4-phosphate dehydrogenase, EC 1.2.1.72
   D-Erythrose 4-phosphate + H2O + NAD+ <-> 4-Phospho-D-erythronate + 2 H+ + NADH  (cytosol)

62. Erythronate 4-phosphate (4per) dehydrogenase, EC 1.1.1.290
   4-Phospho-D-erythronate + NAD+ <-> H+ + NADH + 2-Oxo-3-hydroxy-4-phosphobutanoate  (cytosol)

63. GDP diphosphokinase, EC 2.7.6.5
   ATP + GDP -> AMP + H+ + Guanosine 3',5'-bis(diphosphate)  (cytosol)

64. Guanosine-3',5'-bis(diphosphate) 3'-diphosphatase, EC 3.1.7.2
   H2O + Guanosine 3',5'-bis(diphosphate) -> GDP + Diphosphate  (cytosol)
   Genes: WP_062288281.1

65. Glutathione oxidoreductase, EC 1.8.1.7
   Oxidized glutathione + H+ + NADPH <-> 2 Reduced glutathione + NADP+  (cytosol)

66. GTP cyclohydrolase I, EC 3.5.4.16
   GTP + H2O -> 2-Amino-4-hydroxy-6-(erythro-1,2,3-trihydroxypropyl)dihydropteridine triphosphate + Formate + H+  (cytosol)
   Genes: WP_062292675.1

67. Dihydroneopterin triphosphate pyrophosphatase, EC 3.6.1.67
   2-Amino-4-hydroxy-6-(erythro-1,2,3-trihydroxypropyl)dihydropteridine triphosphate + H2O -> Dihydroneopterin monophosphate + H+ + Diphosphate  (cytosol)
   Genes: WP_062291929.1 or WP_062292972.1 or WP_062293458.1 or WP_062294416.1 or WP_082110028.1

68. Dihydroneopterin monophosphate dephosphorylase, EC 3.6.1.-
   Dihydroneopterin monophosphate + H2O -> Dihydroneopterin + Phosphate  (cytosol)
   Genes: WP_062294416.1

69. Dihydroneopterin aldolase reversible, EC 4.1.2.25
   Dihydroneopterin <-> 6-hydroxymethyl dihydropterin + Glycolaldehyde  (cytosol)

70. 6-hydroxymethyl-dihydropterin pyrophosphokinase, EC 2.7.6.3
   6-hydroxymethyl dihydropterin + ATP -> 6-hydroxymethyl-dihydropterin pyrophosphate + AMP + H+  (cytosol)
   Genes: WP_082110155.1

71. GTP cyclohydrolase II (25drapp), EC 3.5.4.25
   GTP + 3 H2O -> 2,5-Diamino-6-(ribosylamino)-4-(3H)-pyrimidinone 5'-phosphate + Formate + 2 H+ + Diphosphate  (cytosol)
   Genes: WP_062289949.1

72. Diaminohydroxyphosphoribosylaminopryrimidine deaminase (25drapp), EC 3.5.4.26
   2,5-Diamino-6-(ribosylamino)-4-(3H)-pyrimidinone 5'-phosphate + H+ + H2O -> 5-Amino-6-(5'-phosphoribosylamino)uracil + Ammonium  (cytosol)
   Genes: WP_062293281.1

73. 5-amino-6-(5-phosphoribosylamino)uracil reductase, EC 1.1.1.193
   5-Amino-6-(5'-phosphoribosylamino)uracil + H+ + NADPH -> 5-Amino-6-(5'-phosphoribitylamino)uracil + NADP+  (cytosol)
   Genes: WP_062293281.1

74. Pyrimidine phosphatase, EC 3.1.3.-
   5-Amino-6-(5'-phosphoribitylamino)uracil + H2O -> 4-(1-D-Ribitylamino)-5-aminouracil + Phosphate  (cytosol)

75. GTP diphosphokinase, EC 2.7.6.5
   ATP + GTP -> AMP + Guanosine 3'-diphosphate 5'-triphosphate + H+  (cytosol)
   Genes: WP_062289927.1

76. Guanosine 3'-diphosphate 5'-triphosphate 3'-diphosphatase, EC 3.1.7.2
   Guanosine 3'-diphosphate 5'-triphosphate + H2O -> GTP + Diphosphate  (cytosol)
   Genes: WP_062288281.1

77. Isochorismate synthase, EC 5.4.4.2
   Chorismate <-> Isochorismate  (cytosol)
   Genes: WP_082110241.1

78. 3-methyl-2-oxobutanoate hydroxymethyltransferase, EC 2.1.2.11
   3-Methyl-2-oxobutanoate + H2O + 5,10-Methylenetetrahydrofolate -> 2-Dehydropantoate + 5,6,7,8-Tetrahydrofolate  (cytosol)
   Genes: WP_062289648.1

79. 2-dehydropantoate 2-reductase, EC 1.1.1.169
   2-Dehydropantoate + H+ + NADPH -> NADP+ + (R)-Pantoate  (cytosol)
   Genes: WP_062289563.1 or WP_062291117.1

80. NAD diphosphatase, EC 3.6.1.9
   H2O + NAD+ -> AMP + 2 H+ + NMN  (cytosol)
   Genes: WP_062291192.1 or WP_062291683.1

81. NAD kinase, EC 2.7.1.23
   ATP + NAD+ -> ADP + H+ + NADP+  (cytosol)
   Genes: WP_062291914.1

82. NAD synthase (nh3), EC 6.3.1.5
   ATP + Deamino-NAD+ + Ammonium -> AMP + H+ + NAD+ + Diphosphate  (cytosol)
   Genes: WP_062289651.1

83. Nicotinamidase, EC 3.5.1.19
   H2O + Nicotinamide -> Nicotinate + Ammonium  (cytosol)
   Genes: WP_062287895.1 or WP_062287898.1

84. Thiamine kinase, EC 2.7.1.89
   ATP + Thiamin -> ADP + H+ + Thiamin monophosphate  (cytosol)

85. Thiamine-phosphate kinase, EC 2.7.4.16
   ATP + Thiamin monophosphate -> ADP + Thiamine diphosphate  (cytosol)
   Genes: WP_062288788.1

86. Pyridoxine 5-phosphate phosphatase, EC 3.1.3.74
   H2O + Pyridoxine 5'-phosphate -> Phosphate + Pyridoxine  (cytosol)
   Genes: WP_062289872.1

87. Pyridoxine kinase, EC 2.7.1.35
   ATP + Pyridoxine -> ADP + H+ + Pyridoxine 5'-phosphate  (cytosol)

Genes: WP_062291466.1, WP_062287328.1, WP_082110206.1, WP_062290457.1, WP_062293477.1, WP_062293281.1, WP_062292441.1, WP_062292652.1, WP_062292649.1, WP_062288341.1, WP_082109949.1, WP_062289949.1, WP_062293035.1, WP_062294557.1, WP_082109952.1, WP_062287320.1, WP_062294165.1, WP_082110190.1, WP_062290479.1, WP_062294124.1, WP_062288166.1, WP_062292157.1, WP_062294416.1, WP_062291929.1, WP_062292972.1, WP_062293458.1, WP_082110028.1, WP_062292557.1, WP_062289563.1, WP_062291117.1, WP_062287208.1, WP_062293519.1, WP_082109898.1, WP_062294274.1, WP_062288414.1, WP_062288917.1, WP_062294597.1, WP_062287964.1, WP_062288968.1, WP_062292522.1, WP_062288281.1, WP_082109900.1, WP_062288208.1, WP_062292675.1, WP_062289927.1, WP_062288960.1, WP_082110155.1, WP_082110241.1, WP_062287199.1, WP_062292596.1, WP_062292599.1, WP_062289648.1, WP_062291192.1, WP_062291683.1, WP_062291914.1, WP_062289651.1, WP_062287895.1, WP_062287898.1, WP_082110154.1, WP_062294261.1, WP_062293601.1, WP_062288460.1, WP_082110242.1, WP_062292229.1, WP_062292655.1, WP_062289872.1, WP_062293891.1, WP_062288965.1, WP_062293312.1, WP_082109899.1, WP_062288816.1, WP_062293680.1, WP_062292062.1, WP_062293278.1, WP_062293279.1, WP_062288985.1, WP_082110001.1, WP_082110251.1, WP_062294157.1, WP_062288788.1, WP_062288962.1, WP_082109925.1

Subsystem: Cofactor and Prosthetic Group Biosynthesis